Amino acid catabolism

Organism: Digitaria exilis
Source: Plant Reactome R-DEX-5655124; GO: amino acid catabolic process (GO:0009063)

Inferred computationally, by protein orthology, from the curated rice pathway; names of forms and residue numbers follow that pathway's proteins.

Parent pathway: Amino acid metabolism
Contains the pathways:
- Asparagine degradation I
- Glutamate degradation
- Lysine degradation I
- Lysine degradation II
- Phenylalanine degradation III
- Threonine degradation
- tyrosine degradation I
- Proline degradation
- Valine degradation
- Cysteine degradation

Genes (sub-pathways included) (86): Dexi1A01G0005330, Dexi1A01G0005930, Dexi1A01G0007980, Dexi1A01G0012960, Dexi1A01G0017500, Dexi1A01G0022220, Dexi1A01G0027150, Dexi1B01G0005060, Dexi1B01G0005070, Dexi1B01G0005620, Dexi1B01G0007680, Dexi1B01G0012270, Dexi1B01G0016360, Dexi1B01G0020970, Dexi1B01G0028320, Dexi2A01G0004030, Dexi2A01G0005760, Dexi2A01G0009170, Dexi2A01G0009180, Dexi2A01G0009200, Dexi2A01G0018730, Dexi2A01G0037420, Dexi2A01G0037660, Dexi2B01G0003830, Dexi2B01G0005160, Dexi2B01G0017530, Dexi2B01G0036440, Dexi2B01G0036680, Dexi3A01G0002310, Dexi3A01G0004910, Dexi3A01G0005710, Dexi3A01G0009880, Dexi3A01G0029400, Dexi3B01G0002380, Dexi3B01G0004960, Dexi3B01G0005690, Dexi3B01G0005740, Dexi3B01G0009940, Dexi3B01G0030510, Dexi3B01G0036640, Dexi4A01G0012600, Dexi4A01G0020750, Dexi4A01G0022070, Dexi4B01G0012690, Dexi4B01G0021290, Dexi5A01G0022650, Dexi5A01G0033700, Dexi5B01G0022870, Dexi5B01G0033880, Dexi6B01G0014160, Dexi7A01G0004890, Dexi7A01G0011350, Dexi7A01G0012620, Dexi7A01G0012640, Dexi7A01G0014540, Dexi7A01G0018690, Dexi7A01G0021130, Dexi7A01G0023460, Dexi7B01G0005760, Dexi7B01G0012150, Dexi7B01G0013400, Dexi7B01G0013420, Dexi7B01G0019460, Dexi7B01G0021850, Dexi7B01G0024080, Dexi8A01G0002410, Dexi8A01G0008890, Dexi8B01G0002210, Dexi8B01G0007770, Dexi9A01G0010860, Dexi9A01G0016820, Dexi9A01G0025650, Dexi9A01G0025740, Dexi9A01G0025990, Dexi9A01G0029440, Dexi9A01G0029510, Dexi9A01G0038590, Dexi9A01G0042220, Dexi9B01G0010410, Dexi9B01G0011420, Dexi9B01G0028280, Dexi9B01G0028390, Dexi9B01G0037530, Dexi9B01G0041350, DexiUA01G0005020, DexiUA01G0005030